Organism: Oryza sativa ssp. indica
Source: MapMan bin assignment (PLAZA 5.0)

Plastidial (17):
OsR498G0022239400.01, OsR498G0100819700.01, OsR498G0102187200.01, OsR498G0203590900.01, OsR498G0204132900.01, OsR498G0204605700.01, OsR498G0204736700.01, OsR498G0307308700.01, OsR498G0307378000.01, OsR498G0408719400.01, OsR498G0510804300.01, OsR498G0511291100.01, OsR498G0511372100.01, OsR498G0714535600.01, OsR498G0815887400.01, OsR498G0816478800.01, OsR498G1120435200.01

Mitochondrial (19):
OsR498G0815334200.01 OsR498G0917851900.01 OsR498G0613019200.01 OsR498G0022217600.01 OsR498G0203262700.01 OsR498G0204527200.01 OsR498G0204892600.01 OsR498G0613102200.01 OsR498G0509725700.01 OsR498G0917852300.01 OsR498G0100237900.01 OsR498G0203377100.01 OsR498G0815300300.01 OsR498G1019221100.01 OsR498G0713499600.01 OsR498G0307172600.01 OsR498G1221372000.01 OsR498G1222087200.01 OsR498G0917948700.01

MapMan bin: RNA processing > organelle machinery > pre-mRNA splicing
Identifier: 16.11.4
Parent bin: RNA processing > organelle machinery
Child terms with annotated genes: RNA processing > organelle machinery > pre-mRNA splicing > plastidial RNA splicing (17); RNA processing > organelle machinery > pre-mRNA splicing > mitochondrial RNA splicing (19)
